Propanoyl-CoA degradation in Methylocystis heyeri

Class: Metabolic intermediate metabolism. Proteins placed by automatic annotation (unreviewed entries).

Sub-pathway: succinyl-CoA from propanoyl-CoA
Step 1 of 3: propionyl-CoA carboxylase (EC 6.4.1.3). Genes: H2LOC_007535 (A0A6B8KGK9)
  propanoyl-CoA + hydrogencarbonate + ATP = (S)-methylmalonyl-CoA + ADP + phosphate + H(+) [RHEA:23720]
